Clusters of the STRING functional association network
Organism: Xanthomonas translucens pv. undulosa

Mixed, incl. Mannosylation, and Forkhead associated domain: AKK66159.1, AKK66327.1, AKK66779.1, AKK68013.1, AKK68018.1, AKK69377.1
Mixed, incl. Autotransporter beta-domain, and EF hand: AKK67059.1, AKK67468.1, AKK67659.1, AKK68211.1, AKK69506.1
Mixed, incl. Protein of unknown function (DUF3011), and Protein of unknown function (DUF1631): AKK66199.1, AKK66345.1, AKK66900.1, AKK67571.1, AKK68540.1
Mixed, incl. Interferon-induced transmembrane protein, and PilZ domain: AKK66183.1, AKK66560.1, AKK66561.1, AKK67465.1, AKK67466.1, AKK68765.1, AKK69192.1, AKK69193.1, AKK69194.1, AKK69195.1
Mixed, incl. PilZ domain, and Protein of unknown function (DUF1631): AKK66183.1, AKK66560.1, AKK66561.1, AKK68765.1, AKK69195.1
RNA polymerase, and Sigma-70 factor, region 1.2: rho, rpoH, rpoD, rpoZ, nusG, rpoB, rpoC, rpoA, dksA, crp
Mixed, incl. WD40-like beta propeller, and Phosphate-selective porin O/P: AKK66132.1, AKK66133.1, AKK66253.1, AKK66882.1, AKK68151.1
Mixed, incl. DNA transport, and Peptidyl-arginine modification: AKK67533.1, AKK67534.1, AKK68014.1, AKK68783.1, AKK69003.1
RNA polymerase: rpoD, rpoZ, rpoB, rpoC, rpoA
Mixed, incl. Regulation of DNA replication, and Transmembrane protein TqsA-like: AKK68344.1, AKK68345.1, AKK68346.1, AKK68348.1, AKK68349.1
Protein lipoylation, and PDZ domain: AKK66548.1, AKK66549.1, lipB, lipA, AKK66552.1
Mixed, incl. rRNA 2-O-methylation, and Periplasmic side of cell outer membrane: rsmI, AKK68878.1, AKK68879.1, AKK68880.1, AKK69156.1
Mixed, incl. O-Antigen ligase, and Uracil metabolic process: AKK68758.1, AKK68759.1, AKK68760.1, AKK68761.1, AKK69147.1, AKK69148.1, AKK69149.1
Mixed, incl. CobQ/CobB/MinD/ParA nucleotide binding domain, and Regulation of intracellular signal transduction: AKK66152.1, AKK66153.1, AKK66154.1, AKK66155.1, AKK66156.1, AKK66157.1, AKK66158.1
Bacterial PH domain, and Multi antimicrobial extrusion protein: AKK66410.1, sppA, AKK66430.1, AKK66431.1, AKK67142.1
Mixed, incl. Glycine zipper 2TM domain, and Sulfatase: AKK66127.1, AKK66188.1, AKK66559.1, AKK66576.1, AKK66862.1, AKK66863.1, AKK67400.1, AKK67401.1, AKK67402.1, AKK68180.1, AKK68313.1, AKK69129.1, AKK69188.1, AKK69220.1, AKK69444.1
Mixed, incl. Glycine zipper 2TM domain, and NAD+ kinase activity: AKK66127.1, AKK66559.1, AKK66576.1, AKK68313.1, AKK69188.1, AKK69220.1
Mixed, incl. Sulfatase, and PAP2 superfamily: AKK66188.1, AKK66862.1, AKK66863.1, AKK68180.1, AKK69129.1, AKK69444.1
Mostly uncharacterized, incl. Cell septum assembly, and ACT domain: AKK66174.1, AKK66175.1, AKK66176.1, smg, AKK66866.1, minE, minD, minC, AKK66870.1, AKK66871.1, AKK66872.1, AKK67617.1, AKK67618.1, AKK67665.1, AKK67668.1, AKK67707.1, AKK67929.1, AKK67930.1, AKK67931.1, AKK67932.1, AKK67933.1, zipA, AKK68700.1, AKK68703.1, AKK68704.1, AKK68706.1, AKK68707.1, AKK68812.1, AKK69378.1
Mostly uncharacterized, incl. Cell septum assembly, and ACT domain: AKK66174.1, AKK66175.1, AKK66176.1, smg, AKK66866.1, AKK67617.1, AKK67618.1, AKK67665.1, AKK67668.1, AKK67707.1, AKK67929.1, AKK67930.1, AKK67931.1, AKK67932.1, AKK67933.1, zipA, AKK68700.1, AKK68703.1, AKK68704.1, AKK68706.1, AKK68707.1, AKK68812.1, AKK69378.1
Mostly uncharacterized, incl. Cell septum assembly, and Peptidase M24: AKK66174.1, AKK66175.1, AKK66176.1, smg, AKK66866.1, AKK67617.1, AKK67618.1, AKK67665.1, AKK67668.1, AKK67707.1, zipA, AKK68700.1, AKK68703.1, AKK68704.1, AKK68706.1, AKK68707.1, AKK68812.1, AKK69378.1
Mixed, incl. Cell septum assembly, and Peptidase M24: AKK66866.1, AKK67665.1, AKK67668.1, AKK67707.1, zipA, AKK68700.1, AKK68703.1, AKK68704.1, AKK68706.1, AKK68707.1, AKK68812.1
Mixed, incl. Endonuclease/exonuclease/phosphatase, and mRNA catabolic process: AKK66866.1, AKK67665.1, AKK67668.1, AKK67707.1, AKK68700.1, AKK68812.1
Cell septum assembly, and Peptidase M24: zipA, AKK68703.1, AKK68704.1, AKK68706.1, AKK68707.1
Mixed, incl. ACT domain, and AAA domain: AKK67929.1, AKK67930.1, AKK67931.1, AKK67932.1, AKK67933.1
Mixed, incl. Regulation of cell cycle, and Acetyltransferase (GNAT) family: minE, minD, minC, AKK66870.1, AKK66871.1, AKK66872.1
Mixed, incl. Ion channel, and Lipoprotein localization to outer membrane: AKK66644.1, lolB, AKK66716.1, AKK67502.1, AKK68478.1, AKK68740.1
Poly-hydroxybutyrate metabolic process: phbB, AKK67711.1, AKK67712.1, AKK68212.1, phbB-2
Mostly uncharacterized, incl. Viral nucleoprotein, and Gluconokinase activity: AKK67539.1, AKK67540.1, AKK67541.1, AKK67542.1, AKK67543.1, AKK67544.1, AKK67545.1, slyX, AKK67550.1, AKK67551.1, AKK67552.1
Mixed, incl. Protein of unknown function (DUF2884), and Transcription regulator HTH, GntR: AKK67540.1, AKK67541.1, AKK67542.1, AKK67543.1, AKK67544.1, AKK67545.1
Mixed, incl. Lipid homeostasis, and Cyclic-nucleotide phosphodiesterase activity: AKK66539.1, AKK67096.1, AKK67097.1, AKK67098.1, AKK67099.1, mprF, AKK68425.1, AKK68426.1, AKK68571.1, AKK68573.1, AKK68851.1, AKK68852.1
Lipid homeostasis, and Cyclic-nucleotide phosphodiesterase activity: AKK66539.1, AKK67096.1, AKK67097.1, AKK67098.1, AKK67099.1, mprF
Protein export: secB, secE, secY, ffh, secG, ftsY, yajC, secD, secF, secA, yidC
Mixed, incl. Purine-containing compound transmembrane transport, and Metalloexopeptidase activity: AKK68425.1, AKK68426.1, AKK68571.1, AKK68573.1, AKK68851.1, AKK68852.1
Mixed, incl. Protein transport across the cell outer membrane, and Pilus organization: AKK66107.1, AKK66303.1, AKK66309.1, AKK66310.1, AKK66323.1, AKK66420.1, AKK66421.1, AKK66775.1, AKK66776.1, AKK66777.1, AKK66778.1, AKK66781.1, AKK67567.1, AKK67622.1, AKK67683.1, AKK67758.1, AKK67759.1, greA, AKK67762.1, AKK67765.1, AKK67766.1, AKK68072.1, AKK68073.1, AKK68074.1, AKK68075.1, AKK68076.1, AKK68077.1, AKK68339.1, mgtE, AKK68384.1, AKK68385.1, pilB, AKK68602.1, AKK68603.1, AKK68688.1, AKK68689.1, AKK68690.1, AKK68691.1, AKK68692.1, AKK68693.1, AKK68694.1, AKK68695.1, AKK68696.1, pilO, AKK68698.1, AKK68699.1, AKK68767.1, AKK68922.1, AKK68923.1, AKK68924.1, AKK68925.1, AKK68926.1, AKK68927.1, AKK68928.1, AKK68929.1, gspH, gspG, AKK68932.1, gspE, AKK69493.1
Mixed, incl. Protein transport across the cell outer membrane, and Pilus organization: AKK66107.1, AKK66303.1, AKK66309.1, AKK66310.1, AKK66323.1, AKK66420.1, AKK66421.1, AKK66775.1, AKK66776.1, AKK66777.1, AKK66778.1, AKK66781.1, AKK67567.1, AKK67622.1, AKK67683.1, AKK68072.1, AKK68073.1, AKK68074.1, AKK68075.1, AKK68076.1, AKK68077.1, AKK68339.1, mgtE, AKK68384.1, AKK68385.1, pilB, AKK68602.1, AKK68603.1, AKK68688.1, AKK68689.1, AKK68690.1, AKK68691.1, AKK68692.1, AKK68693.1, AKK68694.1, AKK68695.1, AKK68696.1, pilO, AKK68698.1, AKK68699.1, AKK68767.1, AKK68922.1, AKK68923.1, AKK68924.1, AKK68925.1, AKK68926.1, AKK68927.1, AKK68928.1, AKK68929.1, gspH, gspG, AKK68932.1, gspE, AKK69493.1
Mixed, incl. Protein transport across the cell outer membrane, and Pilus organization: AKK66303.1, AKK66309.1, AKK66310.1, AKK66323.1, AKK66420.1, AKK66421.1, AKK66775.1, AKK66776.1, AKK66777.1, AKK66778.1, AKK66781.1, AKK67567.1, AKK67622.1, AKK67683.1, AKK68072.1, AKK68073.1, AKK68074.1, AKK68075.1, AKK68076.1, AKK68077.1, AKK68339.1, AKK68384.1, AKK68385.1, pilB, AKK68602.1, AKK68603.1, AKK68695.1, AKK68696.1, pilO, AKK68698.1, AKK68699.1, AKK68922.1, AKK68923.1, AKK68924.1, AKK68925.1, AKK68926.1, AKK68927.1, AKK68928.1, AKK68929.1, gspH, gspG, AKK68932.1, gspE, AKK69493.1
Mixed, incl. Protein transport across the cell outer membrane, and Pilus organization: AKK66421.1, AKK66775.1, AKK66776.1, AKK66777.1, AKK66778.1, AKK67567.1, AKK67683.1, AKK68072.1, AKK68073.1, AKK68074.1, AKK68075.1, AKK68076.1, AKK68077.1, AKK68384.1, AKK68385.1, pilB, AKK68602.1, AKK68603.1, AKK68695.1, AKK68696.1, pilO, AKK68698.1, AKK68699.1, AKK68922.1, AKK68923.1, AKK68924.1, AKK68925.1, AKK68926.1, AKK68927.1, AKK68928.1, AKK68929.1, gspH, gspG, AKK68932.1, gspE, AKK69493.1
Pilus organization, and Type II transport protein GspH: AKK66421.1, AKK67567.1, AKK67683.1, AKK68072.1, AKK68073.1, AKK68074.1, AKK68075.1, AKK68076.1, AKK68077.1, AKK68384.1, AKK68385.1, pilB, AKK68602.1, AKK68603.1, AKK68695.1, AKK68696.1, pilO, AKK68698.1, AKK68699.1
Pilus assembly, and Type II transport protein GspH: AKK66421.1, AKK67567.1, AKK67683.1, AKK68072.1, AKK68073.1, AKK68074.1, AKK68075.1, AKK68076.1, AKK68077.1, AKK68695.1, AKK68696.1, pilO, AKK68698.1, AKK68699.1
